MapMan bin: Protein biosynthesis > ribosome biogenesis > large ribosomal subunit (LSU) > LSU processome > pre-60S ribosomal subunit nuclear assembly > assembly factor (SMO4)
Species: Avicennia marina
Database: MapMan bin assignment (PLAZA 5.0)
Identifier: 17.1.2.2.1.8
Parent bin: Protein biosynthesis > ribosome biogenesis > large ribosomal subunit (LSU) > LSU processome > pre-60S ribosomal subunit nuclear assembly

Genes assigned to this bin (1):
- MSTRG.5049
